# Glycerophospholipid metabolism - Haemophilus aegyptius
KEGG pathway haeg00564
Organism: Haemophilus aegyptius (Prokaryotes > Bacteria > other Gammaproteobacteria > Haemophilus)
The steps and any description are KEGG's general ones. This genome's genes are matched to them by orthology.
Class: Metabolism > Lipid metabolism

## Phosphatidylethanolamine (PE) biosynthesis, PA => PS => PE (module M00093, complete in this genome)
(1) Phosphatidate => CDP-diacylglycerol. CTP + Phosphatidate <=> Diphosphate + CDP-diacylglycerol (R01799, EC 2.7.7.41). Catalysed by phosphatidate cytidylyltransferase: cdsA (NCTC8502_00082).
(2) CDP-diacylglycerol => Phosphatidylserine. CDP-diacylglycerol + L-Serine <=> CMP + Phosphatidylserine (R01800, EC 2.7.8.8). Catalysed by CDP-diacylglycerol---serine O-phosphatidyltransferase: pssA (NCTC8502_00715).
(3) Phosphatidylserine => Phosphatidylethanolamine. Phosphatidylserine <=> Phosphatidylethanolamine + CO2 (R02055, EC 4.1.1.65). Catalysed by phosphatidylserine decarboxylase: psd (NCTC8502_01078).

## Further reactions
1,2-Diacyl-sn-glycerol => Phosphatidate. ATP + 1,2-Diacyl-sn-glycerol <=> ADP + Phosphatidate (R02240, EC 2.7.1.107). Catalysed by diacylglycerol kinase (ATP): dgkA (NCTC8502_00884).
sn-Glycero-3-phosphocholine => sn-Glycerol 3-phosphate + Choline. sn-Glycero-3-phosphocholine + H2O <=> Choline + sn-Glycerol 3-phosphate (R01030, EC 3.1.4.46). Catalysed by glycerophosphoryl diester phosphodiesterase: glpQ (NCTC8502_00517).
sn-Glycerol 3-phosphate <=> Glycerone phosphate. sn-Glycerol 3-phosphate + NAD+ <=> Glycerone phosphate + NADH + H+ (R00842, EC 1.1.1.94). Catalysed by glycerol-3-phosphate dehydrogenase (NAD(P)+): gpsA (NCTC8502_00361).
1-Acyl-sn-glycerol 3-phosphate => Phosphatidate. Phosphatidate + CoA <=> 1-Acyl-sn-glycerol 3-phosphate + Acyl-CoA (R02241, EC 2.3.1.51). Catalysed by 1-acyl-sn-glycerol-3-phosphate acyltransferase: plsC (NCTC8502_00324).
sn-Glycerol 3-phosphate <=> Glycerone phosphate. sn-Glycerol 3-phosphate + NADP+ <=> Glycerone phosphate + NADPH + H+ (R00844, EC 1.1.1.94). Catalysed by glycerol-3-phosphate dehydrogenase (NAD(P)+): gpsA.
sn-Glycerol 3-phosphate <=> Glycerone phosphate. sn-Glycerol 3-phosphate + FAD <=> Glycerone phosphate + FADH2 (R00848, EC 1.1.5.3). Catalysed by glycerol-3-phosphate dehydrogenase: glpA (NCTC8502_00519); glycerol-3-phosphate dehydrogenase subunit B: glpB (NCTC8502_00520); glycerol-3-phosphate dehydrogenase subunit C: glpC (NCTC8502_00521).
sn-Glycerol 3-phosphate => 1-Acyl-sn-glycerol 3-phosphate. sn-Glycerol 3-phosphate + Acyl-CoA <=> 1-Acyl-sn-glycerol 3-phosphate + CoA (R00851, EC 2.3.1.15). Catalysed by glycerol-3-phosphate O-acyltransferase: plsB (NCTC8502_00310).
sn-Glycerol 3-phosphate => 1-Acyl-sn-glycerol 3-phosphate. Acyl phosphate + sn-Glycerol 3-phosphate <=> 1-Acyl-sn-glycerol 3-phosphate + Orthophosphate (R12241, EC 2.3.1.275). Catalysed by acyl phosphate:glycerol-3-phosphate acyltransferase: plsY (NCTC8502_00959).
sn-Glycero-3-phosphoethanolamine => Ethanolamine + sn-Glycerol 3-phosphate. sn-Glycero-3-phosphoethanolamine + H2O <=> Ethanolamine + sn-Glycerol 3-phosphate (R01470, EC 3.1.4.46). Catalysed by glycerophosphoryl diester phosphodiesterase: glpQ.
CDP-diacylglycerol => Phosphatidylglycerophosphate. CDP-diacylglycerol + sn-Glycerol 3-phosphate <=> CMP + Phosphatidylglycerophosphate (R01801, EC 2.7.8.5). Catalysed by CDP-diacylglycerol---glycerol-3-phosphate 3-phosphatidyltransferase: pgsA (NCTC8502_01115).
Phosphatidylglycerophosphate => Phosphatidylglycerol. Phosphatidylglycerophosphate + H2O <=> Phosphatidylglycerol + Orthophosphate (R02029, EC 3.1.3.27). Catalysed by phosphatidylglycerophosphatase A: pgpA (NCTC8502_01704); phosphatidylglycerophosphatase B: pgpB (NCTC8502_01029).

## Other genes on the map
NCTC8502_00456: lysophospholipase l(2) [K01048; EC 3.1.1.5]

## Modules complete in this genome
Phosphatidylethanolamine (PE) biosynthesis, PA => PS => PE (M00093)
